A KEGG organism pathway
Organism: Natronosalvus halobius (Prokaryotes > Archaea > Methanobacteriota > Natronosalvus)
The steps and any description are KEGG's general ones. This genome's genes are matched to them by orthology.

Reaction sequence 1
(1) D-Fructose 6-phosphate => D-Glucosamine 6-phosphate. L-Glutamine + D-Fructose 6-phosphate <=> L-Glutamate + D-Glucosamine 6-phosphate (R00768, EC 2.6.1.16). Catalysed by glutamine---fructose-6-phosphate transaminase (isomerizing): glmS (NGM15_01040), glmS (NGM15_12155), glmS (NGM15_14485).
(2) D-Glucosamine 6-phosphate <=> alpha-D-Glucosamine 1-phosphate. alpha-D-Glucosamine 1-phosphate <=> D-Glucosamine 6-phosphate (R02060, EC 5.4.2.10). Catalysed by phosphoglucosamine mutase: glmM (NGM15_10920).
(3) alpha-D-Glucosamine 1-phosphate => N-Acetyl-alpha-D-glucosamine 1-phosphate. Acetyl-CoA + alpha-D-Glucosamine 1-phosphate <=> CoA + N-Acetyl-alpha-D-glucosamine 1-phosphate (R05332, EC 2.3.1.157). Catalysed by UDP-N-acetylglucosamine diphosphorylase / glucose-1-phosphate thymidylyltransferase / UDP-N-acetylgalactosamine diphosphorylase / glucosamine-1-phosphate N-acetyltransferase / galactosamine-1-phosphate N-acetyltransferase: NGM15_01055.
(4) N-Acetyl-alpha-D-glucosamine 1-phosphate => UDP-N-acetyl-alpha-D-glucosamine. UTP + N-Acetyl-alpha-D-glucosamine 1-phosphate <=> Diphosphate + UDP-N-acetyl-alpha-D-glucosamine (R00416, EC 2.7.7.23). Catalysed by UDP-N-acetylglucosamine diphosphorylase / glucose-1-phosphate thymidylyltransferase / UDP-N-acetylgalactosamine diphosphorylase / glucosamine-1-phosphate N-acetyltransferase / galactosamine-1-phosphate N-acetyltransferase: NGM15_01055.

Reaction sequence 2 (genes listed for only part of it)
(1) D-Fructose 6-phosphate => D-Glucosamine 6-phosphate. Reaction R00768 (glmS), as in step 1 of reaction sequence 1.
(2) D-Glucosamine 6-phosphate <=> D-Galactosamine 6-phosphate. Reaction R12220. No gene is listed for this step.
(3) D-Galactosamine 6-phosphate <=> alpha-D-Galactosamine 1-phosphate. Reaction R12221. No gene is listed for this step.
(4) alpha-D-Galactosamine 1-phosphate => N-Acetyl-alpha-D-galactosamine 1-phosphate. Acetyl-CoA + alpha-D-Galactosamine 1-phosphate <=> CoA + N-Acetyl-alpha-D-galactosamine 1-phosphate (R12242, EC 2.3.1.276). Catalysed by UDP-N-acetylglucosamine diphosphorylase / glucose-1-phosphate thymidylyltransferase / UDP-N-acetylgalactosamine diphosphorylase / glucosamine-1-phosphate N-acetyltransferase / galactosamine-1-phosphate N-acetyltransferase: NGM15_01055.
(5) N-Acetyl-alpha-D-galactosamine 1-phosphate <=> UDP-N-acetyl-D-galactosamine. UTP + N-Acetyl-alpha-D-galactosamine 1-phosphate <=> Diphosphate + UDP-N-acetyl-D-galactosamine (R10183, EC 2.7.7.83). Catalysed by UDP-N-acetylglucosamine diphosphorylase / glucose-1-phosphate thymidylyltransferase / UDP-N-acetylgalactosamine diphosphorylase / glucosamine-1-phosphate N-acetyltransferase / galactosamine-1-phosphate N-acetyltransferase: NGM15_01055.

Reaction sequence 3 (genes listed for only part of it)
(1) alpha-D-Glucose => alpha-D-Glucose 6-phosphate. ATP + alpha-D-Glucose <=> ADP + alpha-D-Glucose 6-phosphate (R01786, EC 2.7.1.2). Catalysed by glucokinase: NGM15_01500, NGM15_15140.
(2) alpha-D-Glucose 6-phosphate <=> D-Glucose 1-phosphate. D-Glucose 1-phosphate <=> alpha-D-Glucose 6-phosphate (R00959, EC 5.4.2.2). Catalysed by phosphomannomutase / phosphoglucomutase: glmM (NGM15_13615), glmM (NGM15_15720).
(3) D-Glucose 1-phosphate <=> UDP-glucose. Reaction R00289. No gene is listed for this step.

Further reactions
- UDP-glucose => UDP-glucuronate. UDP-glucose + H2O + 2 NAD+ <=> UDP-glucuronate + 2 NADH + 2 H+ (R00286, EC 1.1.1.22). Catalysed by UDPglucose 6-dehydrogenase: NGM15_00340.
- D-Mannose 6-phosphate <=> D-Mannose 1-phosphate (R01818, EC 5.4.2.8). Catalysed by phosphomannomutase / phosphoglucomutase: glmM.
- UDP-glucose <=> UDP-alpha-D-galactose (R00291, EC 5.1.3.2). Catalysed by UDP-glucose 4-epimerase: NGM15_16450, NGM15_15530.
- UDP-N-acetyl-alpha-D-glucosamine <=> UDP-N-acetyl-D-mannosamine (R00420, EC 5.1.3.14). Catalysed by UDP-N-acetylglucosamine 2-epimerase (non-hydrolysing): wecB (NGM15_01835), wecB (NGM15_15625).
- Chitobiose => N-Acetyl-D-glucosamine. Chitobiose + H2O <=> 2 N-Acetyl-D-glucosamine (R00022, EC 3.2.1.52). Catalysed by hexosaminidase: NGM15_03680.
- alpha-D-Glucose 6-phosphate <=> beta-D-Fructose 6-phosphate (R02740, EC 5.3.1.9). Catalysed by glucose-6-phosphate isomerase: NGM15_14165.
- alpha-D-Glucose 6-phosphate <=> D-Fructose 6-phosphate (R13199, EC 5.3.1.9). Catalysed by glucose-6-phosphate isomerase: NGM15_14165.
- D-Glucose 1-phosphate => dTDP-glucose. dTTP + D-Glucose 1-phosphate <=> Diphosphate + dTDP-glucose (R02328, EC 2.7.7.24). Catalysed by UDP-N-acetylglucosamine diphosphorylase / glucose-1-phosphate thymidylyltransferase / UDP-N-acetylgalactosamine diphosphorylase / glucosamine-1-phosphate N-acetyltransferase / galactosamine-1-phosphate N-acetyltransferase: NGM15_01055.
- D-Fructose => D-Fructose 6-phosphate. ATP + D-Fructose <=> ADP + D-Fructose 6-phosphate (R00760, EC 2.7.1.4). Catalysed by fructokinase: NGM15_07800.

Other genes on the map
- NGM15_01815: nucleotide sugar dehydrogenase [K02472; EC 1.1.1.336]
- NGM15_15645: nucleotide sugar dehydrogenase [K02472; EC 1.1.1.336]
- NGM15_16315: nucleotide sugar dehydrogenase [K02472; EC 1.1.1.336]
- NGM15_01820: nucleotide sugar dehydrogenase [K02474; EC 1.1.1.136, 1.1.1.-]
- NGM15_12145: nucleotide sugar dehydrogenase [K02474; EC 1.1.1.136, 1.1.1.-]

This pathway is Amino sugar and nucleotide sugar metabolism - Natronosalvus halobius.
KEGG pathway halv00520
Class: Metabolism > Glycan biosynthesis and metabolism

Modules complete in this genome
- UDP-GlcNAc biosynthesis, prokaryotes, Fru-6P => UDP-GlcNAc (M00909)
